Sphingolipid metabolism - Sorangium cellulosum So0157-2
KEGG pathway scu00600
Organism: Sorangium cellulosum So0157-2 (Prokaryotes > Bacteria > Myxococcota > Sorangium)
Genes are placed on KEGG's reference pathway by orthology. The organism may not use every step.
Class: Metabolism > Lipid metabolism

Reactions:
  3-Dehydrosphinganine => Sphinganine. Sphinganine + NADP+ <=> 3-Dehydrosphinganine + NADPH + H+ (R02978, EC 1.1.1.102). Catalysed by 3-dehydrosphinganine reductase: SCE1572_27975.
  N-Acylsphingosine => Glucosylceramide. UDP-glucose + N-Acylsphingosine <=> UDP + Glucosylceramide (R01497, EC 2.4.1.80). Catalysed by ceramide glucosyltransferase: SCE1572_52210.
  Glucosylceramide => N-Acylsphingosine. Glucosylceramide + H2O <=> D-Glucose + N-Acylsphingosine (R01498, EC 3.2.1.45). Catalysed by glucosylceramidase: SCE1572_39610.
  Gangliotriaosylceramide-II3 sulfate => Lactosylceramide sulfate. Gangliotriaosylceramide-II3 sulfate + H2O <=> Lactosylceramide sulfate + N-Acetyl-D-galactosamine (R12963, EC 3.2.1.52). Catalysed by hexosaminidase: SCE1572_16160.
  Globoside => alpha-D-Galactosyl-(1->4)-beta-D-galactosyl-(1->4)-beta-D-glucosyl-(1<->1)-ceramide. alpha-D-Galactosyl-(1->4)-beta-D-galactosyl-(1->4)-beta-D-glucosyl-(1<->1)-ceramide + N-Acetyl-D-galactosamine <=> Globoside + H2O (R04184, EC 3.2.1.52). Catalysed by hexosaminidase: SCE1572_16160.
  N-Acetyl-D-galactosaminyl-(N-acetylneuraminyl)-D-galactosyl-D-glucosylceramide => GM3. N-Acetyl-D-galactosaminyl-(N-acetylneuraminyl)-D-galactosyl-D-glucosylceramide + H2O <=> GM3 + N-Acetyl-D-galactosamine (R04586, EC 3.2.1.52). Catalysed by hexosaminidase: SCE1572_16160.
  GA2 => Lactosylceramide. GA2 + H2O <=> Lactosylceramide + N-Acetyl-D-galactosamine (R03492, EC 3.2.1.52). Catalysed by hexosaminidase: SCE1572_16160.
  D-Glucosylsphingosine => Sphingosine. D-Glucosylsphingosine + H2O <=> D-Glucose + Sphingosine (R13178, EC 3.2.1.45). Catalysed by glucosylceramidase: SCE1572_39610.
